Organism: Zea mays
Source: MapMan bin assignment (PLAZA 5.0)

Genes assigned to this bin (1):
- LOC100381417 (uncharacterized LOC100381417)

MapMan bin: RNA processing > mRNA silencing > miRNA pathway > DCL1-HYL1 miRNA biogenesis complex > endoribonuclease component DCL1
Identifier: 16.9.2.1.1
Parent bin: RNA processing > mRNA silencing > miRNA pathway > DCL1-HYL1 miRNA biogenesis complex
